A KEGG organism pathway
Organism: Python bivittatus (Burmese python) (Eukaryotes > Animals > Reptiles > Squamata)
Derived from the reference map by orthology, which does not show that the pathway is active here.

## Genes
POLE3 (103067387): DNA polymerase epsilon subunit 3 [K02326; EC 2.7.7.7]
RUVBL1 (103047992): ruvB-like 1 [K04499; EC 5.6.2.4]
UCHL5 (103052808): ubiquitin carboxyl-terminal hydrolase isozyme L5 isoform X1 [K05610; EC 3.4.19.12]
ACTB (103050159): actin-like protein 8 [K05692]
ACTG1 (103063147): actin, cytoplasmic 2 [K05692]
HDAC2 (103058754): histone deacetylase 2 [K06067; EC 3.5.1.98]
HDAC1 (103063231): histone deacetylase 1-like [K06067; EC 3.5.1.98]
TRRAP (103059453): transformation/transcription domain-associated protein [K08874]
103063587: transformation/transcription domain-associated protein isoform X2 [K08874]
YY1 (103057825): transcriptional repressor protein YY1 isoform X1 [K09201]
RBBP4 (103067731): histone-binding protein RBBP4 [K10752]
H2AZ1 (103048708): histone H2A.Z [K11251]
103049236: histone H2A type 2-B [K11251]
103049967: histone H2A type 2-C [K11251]
103050180: histone H2A.J [K11251]
H2AZ2 (103052446): histone H2A.V [K11251]
103054224: histone H2A type 2-B-like [K11251]
103055764: histone H2A, sperm-like [K11251]
MACROH2A2 (103056201): core histone macro-H2A.2 isoform X2 [K11251]
103059892: histone H2A [K11251]
103061245: histone H2A type 2-C-like [K11251]
103063189: histone H2A-like [K11251]
MACROH2A1 (103063947): core histone macro-H2A.1 isoform X1 [K11251]
103065542: histone H2A-beta, sperm-like [K11251]
KAT5 (103048961): histone acetyltransferase KAT5 isoform X1 [K11304; EC 2.3.1.48]
ING3 (103054313): LOW QUALITY PROTEIN: inhibitor of growth protein 3 [K11319]
EP400 (103057499): E1A-binding protein p400 [K11320; EC 5.6.2.-]
BRD8 (103067737): bromodomain-containing protein 8 isoform X2 [K11321]
112540289: bromodomain-containing protein 8-like [K11321]
EPC2 (103053823): enhancer of polycomb homolog 2 [K11322]
EPC1 (103054684): enhancer of polycomb homolog 1 isoform X1 [K11322]
DMAP1 (103067200): DNA methyltransferase 1-associated protein 1 [K11324]
RUVBL2 (103055815): ruvB-like 2 [K11338; EC 5.6.2.3]
MORF4L1 (103059098): mortality factor 4-like protein 1 [K11339]
ACTL6A (103067900): actin-like protein 6A [K11340]
YEATS4 (103062282): YEATS domain-containing protein 4 [K11341]
MRGBP (103053566): MRG/MORF4L-binding protein isoform X1 [K11343]
MBD2 (103049588): methyl-CpG-binding domain protein 2 [K11590]
MBD3 (103060079): methyl-CpG-binding domain protein 3 isoform X4 [K11591]
CHD3 (103063717): chromodomain-helicase-DNA-binding protein 3 isoform X2 [K11642; EC 5.6.2.-]
CHD4 (103048847): chromodomain-helicase-DNA-binding protein 4 [K11643; EC 5.6.2.-]
SMARCA4 (103065901): transcription activator BRG1 [K11647; EC 5.6.2.-]
SMARCB1 (103066496): SWI/SNF-related matrix-associated actin-dependent regulator of chromatin subfamily B member 1 [K11648]
SMARCC2 (103055365): SWI/SNF complex subunit SMARCC2 isoform X1 [K11649]
SMARCC1 (103058789): SWI/SNF complex subunit SMARCC1 [K11649]
SMARCD1 (103049660): SWI/SNF-related matrix-associated actin-dependent regulator of chromatin subfamily D member 1 isoform X1 [K11650]
SMARCD2 (103052685): SWI/SNF-related matrix-associated actin-dependent regulator of chromatin subfamily D member 2 [K11650]
SMARCD3 (103056574): SWI/SNF-related matrix-associated actin-dependent regulator of chromatin subfamily D member 3 isoform X3 [K11650]
SMARCE1 (103055461): SWI/SNF-related matrix-associated actin-dependent regulator of chromatin subfamily E member 1 isoform X1 [K11651]
ACTL6B (103064097): actin-like protein 6B [K11652]
ARID1B (103050143): AT-rich interactive domain-containing protein 1B [K11653]
ARID1A (103056953): AT-rich interactive domain-containing protein 1A [K11653]
SMARCA5 (103059419): SWI/SNF-related matrix-associated actin-dependent regulator of chromatin subfamily A member 5 [K11654; EC 5.6.2.-]
BAZ1A (103056074): bromodomain adjacent to zinc finger domain protein 1A isoform X1 [K11655]
CHRAC1 (103061665): chromatin accessibility complex protein 1 [K11656]
RSF1 (103051521): remodeling and spacing factor 1 isoform X1 [K11657]
BAZ1B (103051033): tyrosine-protein kinase BAZ1B [K11658]
MTA2 (103060180): metastasis-associated protein MTA2 [K11660]
MTA1 (103062966): metastasis-associated protein MTA1 isoform X3 [K11660]
MTA3 (103065327): metastasis-associated protein MTA3 [K11660]
SRCAP (103062558): helicase SRCAP isoform X2 [K11661; EC 5.6.2.-]
ACTR6 (103053716): actin-related protein 6 [K11662]
ZNHIT1 (103051600): zinc finger HIT domain-containing protein 1 [K11663]
VPS72 (103059197): vacuolar protein sorting-associated protein 72 homolog [K11664]
INO80 (103053854): DNA helicase INO80 isoform X1 [K11665; EC 5.6.2.-]
INO80B (103064020): INO80 complex subunit B [K11666]
INO80C (103054045): INO80 complex subunit C [K11667]
INO80D (103051748): INO80 complex subunit D [K11668]
INO80E (103065466): INO80 complex subunit E isoform X1 [K11669]
TFPT (103066241): TCF3 fusion partner [K11670]
NFRKB (103049104): nuclear factor related to kappa-B-binding protein isoform X1 [K11671]
ACTR5 (103055974): actin-related protein 5 isoform X1 [K11672]
ACTR8 (103048650): actin-related protein 8 [K11673]
MCRS1 (103065254): microspherule protein 1 [K11674]
BRD7 (103058831): bromodomain-containing protein 7 isoform X1 [K11723]
SMARCA1 (103064638): probable global transcription activator SNF2L1 [K11727; EC 5.6.2.-]
BPTF (103056073): nucleosome-remodeling factor subunit BPTF isoform X1 [K11728]
PBRM1 (103057431): protein polybromo-1 isoform X1 [K11757]
ARID2 (103063795): AT-rich interactive domain-containing protein 2 [K11765]
DPF2 (103051916): zinc finger protein ubi-d4 isoform X3 [K13196]
BAZ2A (103052117): bromodomain adjacent to zinc finger domain protein 2A isoform X2 [K15224]
SS18 (103059545): protein SSXT isoform X2 [K15623]
SS18L1 (103068278): calcium-responsive transactivator [K15623]
103065033: bromodomain-containing protein 9-like [K22184]
BRD9 (103066711): bromodomain-containing protein 9 [K22184]
PHF10 (103052936): PHD finger protein 10 isoform X1 [K22197]
DPF3 (103051799): zinc finger protein DPF3 [K22198]
DPF1 (103055074): zinc finger protein neuro-d4 [K22198]
GATAD2B (103049366): transcriptional repressor p66-beta isoform X1 [K23194]
GATAD2A (103058864): transcriptional repressor p66-alpha isoform X1 [K23194]
PHF6 (103065604): PHD finger protein 6 isoform X2 [K23310]
BCL7B (103051499): B-cell CLL/lymphoma 7 protein family member B [K25605]
BCL7A (103062680): B-cell CLL/lymphoma 7 protein family member A [K25605]
BCL7C (103067209): B-cell CLL/lymphoma 7 protein family member C-like [K25605]
BICRA (103067084): BRD4-interacting chromatin-remodeling complex-associated protein [K25612]
BICRAL (103048876): BRD4-interacting chromatin-remodeling complex-associated protein-like [K25613]
CECR2 (103057298): cat eye syndrome critical region protein 2 [K25830]
BAZ2B (103065383): bromodomain adjacent to zinc finger domain protein 2B [K26167]
CDK2AP1 (103056885): cyclin-dependent kinase 2-associated protein 1 isoform X2 [K26454]
CDK2AP2 (103051450): cyclin-dependent kinase 2-associated protein 2 [K26455]

Name of this pathway: ATP-dependent chromatin remodeling - Python bivittatus (Burmese python)
KEGG pathway pbi03082
Class: Genetic Information Processing > Chromosome
